One subsystem of Path2Models BMID000000140618, a genome-scale metabolic model of Drosophila ananassae: 24 reactions and 29 genes.
The model assigns no subsystems; reactions are grouped by the KEGG pathway of their KEGG reaction, so a group may be only a fragment of its pathway. Arrows are two-way because the pipeline did not curate directions.

reaction | equation | compartment | EC | gene rule | PMID
alpha-D-Glucose 1-phosphate 1,6-phosphomutase | alpha-D-glucose 6-phosphate(2-) <-> alpha-D-glucose 1-phosphate(2-) | intracellular | 5.4.2.10, 5.4.2.2, 5.4.2.5, 5.4.2.6, 5.4.2.8 | Pgm1 [Dana_GF10321] or Pgm2a [Dana_GF12709] | -
UTP:alpha-D-glucose-1-phosphate uridylyltransferase | H(+) + diphosphate(3-) + UDP-D-glucose(2-) <-> H(+) + UTP (3-) + alpha-D-glucose 1-phosphate(2-) | intracellular | 2.7.7.9 | UGP [Dana_GF23744] | -
UDP-glucose:alpha-D-galactose-1-phosphate uridylyltransferase | alpha-D-galactose 1-phosphate(2-) + UDP-D-glucose(2-) <-> alpha-D-glucose 1-phosphate(2-) + UDP-alpha-D-galactose | intracellular | 2.7.7.12 | Galt [Dana_GF14459] | -
UDP-glucose 4-epimerase | UDP-D-glucose(2-) <-> UDP-alpha-D-galactose | intracellular | 5.1.3.2 | Gale [Dana_GF24461] | -
UTP:alpha-D-galactose-1-phosphate uridylyltransferase | H(+) + diphosphate(3-) + UDP-alpha-D-galactose <-> H(+) + UTP (3-) + alpha-D-galactose 1-phosphate(2-) | intracellular | 2.7.7.10 | Galt [Dana_GF14459] | -
ATP:D-galactose 1-phosphotransferase | H(+) + alpha-D-galactose 1-phosphate(2-) + ADP <-> ATP + D-galactopyranose | intracellular | 2.7.1.6 | Galk [Dana_GF10135] | -
R03634 | raffinose + D-galactopyranose <-> stachyose + H2O | intracellular | 3.2.1.22 | LOC6494132 [Dana_GF11268] | -
R05549 | melibiose + D-galactopyranose <-> manninotriose + H2O | intracellular | 3.2.1.22 | LOC6494132 [Dana_GF11268] | -
Raffinose galactohydrolase | H2O + raffinose <-> sucrose + D-galactopyranose | intracellular | 3.2.1.22 | LOC6494132 [Dana_GF11268] | -
galactitol:NAD+ 1-oxidoreductase | H(+) + NADH(2-) + D-galactopyranose <-> galactitol + NAD(+) | intracellular | 1.1.1.21 | LOC6493122 [Dana_GF10249] or LOC6496626 [Dana_GF13790] or LOC6507162 [Dana_GF24530] or Akr1B [Dana_GF24531] | -
galactitol:NADP+ 1-oxidoreductase | H(+) + NADPH + D-galactopyranose <-> galactitol + NADP(+) | intracellular | 1.1.1.21 | LOC6493122 [Dana_GF10249] or LOC6496626 [Dana_GF13790] or LOC6507162 [Dana_GF24530] or Akr1B [Dana_GF24531] | -
Galactosylglycerol galactohydrolase | H2O + 3-beta-D-galactosyl-sn-glycerol <-> alditol + D-galactopyranose | intracellular | 3.2.1.22 | LOC6494132 [Dana_GF11268] | -
Epimelibiose galactohydrolase | H2O + Epimelibiose <-> D-mannopyranose + D-galactopyranose | intracellular | 3.2.1.22 | LOC6494132 [Dana_GF11268] | -
Melibiitol galactohydrolase | H2O + 1-O-β-D-glucopyranosyl-D-mannitol <-> D-glucitol + D-galactopyranose | intracellular | 3.2.1.22 | LOC6494132 [Dana_GF11268] | -
3-O-alpha-D-Galactosyl-1D-myo-inositol galactohydrolase | H2O + alpha-D-galactosyl-(1->3)-1D-myo-inositol <-> myo-inositol + D-galactopyranose | intracellular | 3.2.1.22 | LOC6494132 [Dana_GF11268] | -
Lactose galactohydrolase | H2O + lactose <-> D-galactopyranose + alpha-D-glucose | intracellular | 3.2.1.108, 3.2.1.23 | Dana_GF14288 or LOC6500011 [Dana_GF17225] | -
ATP:alpha-D-glucose 6-phosphotransferase | H(+) + alpha-D-glucose 6-phosphate(2-) + ADP <-> ATP + alpha-D-glucose | intracellular | 2.7.1.1, 2.7.1.2 | LOC6495471 [Dana_GF12622] or Hex-t2 [Dana_GF20727] or Hex-t1 [Dana_GF20735] or Hex-A [Dana_GF22320] or G6P [Dana_GF14918] or LOC6507219 [Dana_GF24587] | -
alpha-D-Glucose 6-phosphate phosphohydrolase | H2O + alpha-D-glucose 6-phosphate(2-) <-> phosphate + alpha-D-glucose | intracellular | 3.1.3.9 | G6P [Dana_GF14918] or LOC6495471 [Dana_GF12622] or Hex-t2 [Dana_GF20727] or Hex-t1 [Dana_GF20735] or Hex-A [Dana_GF22320] or LOC6507219 [Dana_GF24587] | -
melibiose galactohydrolase | melibiose + H2O <-> D-glucopyranose + D-galactopyranose | intracellular | 3.2.1.20, 3.2.1.22 | LOC6494132 [Dana_GF11268] | -
sucrose glucohydrolase | sucrose + H2O <-> beta-D-fructofuranose + D-glucopyranose | intracellular | 3.2.1.10, 3.2.1.20, 3.2.1.26, 3.2.1.48 | LOC6495211 [Dana_GF12360] or LOC6495212 [Dana_GF12361] or LOC6495214 [Dana_GF12363] or LOC6495215 [Dana_GF12364] or LOC6495434 [Dana_GF12585] or LOC6495435 [Dana_GF12586] or LOC6495436 [Dana_GF12587] or LOC6504281 [Dana_GF21606] or LOC6504282 [Dana_GF21607] | -
UTP:D-Tagatose 6-phosphate 1-phosphotransferase | 2 H(+) + D-tagatose 1,6-bisphosphate + UDP <-> UTP (3-) + D-tagatofuranose 6-phosphate(2-) | intracellular | 2.7.1.11 | Pfk [Dana_GF12020] | -
ATP:D-tagatose-6-phosphate 1-phosphotransferase | H(+) + D-tagatose 1,6-bisphosphate + ADP <-> ATP + D-tagatofuranose 6-phosphate(2-) | intracellular | 2.7.1.11, 2.7.1.144, 2.7.1.145, 2.7.1.56 | Pfk [Dana_GF12020] | -
CTP:D-Tagatose 6-phosphate 1-phosphotransferase | 2 H(+) + D-tagatose 1,6-bisphosphate + CDP <-> CTP(3-) + D-tagatofuranose 6-phosphate(2-) | intracellular | 2.7.1.11 | Pfk [Dana_GF12020] | -
ITP:D-Tagatose 6-phosphate 1-phosphotransferase | 2 H(+) + D-tagatose 1,6-bisphosphate + IDP <-> ITP(3-) + D-tagatofuranose 6-phosphate(2-) | intracellular | 2.7.1.11 | Pfk [Dana_GF12020] | -

Subsystem: Galactose metabolism